# Phytohormone action > signalling peptides > CRP (cysteine-rich-peptide) category > STIG1-peptide activity

Organism: Phyllostachys edulis
Source: MapMan bin assignment (PLAZA 5.0)

Phytohormone action > signalling peptides > CRP (cysteine-rich-peptide) category > STIG1-peptide activity > STIG1/GRI-precursor polypeptide (2):
PH02Gene40143, PH02Gene35133

Identifier: 11.10.2.2
Parent bin: Phytohormone action > signalling peptides > CRP (cysteine-rich-peptide) category
Child terms with annotated genes: Phytohormone action > signalling peptides > CRP (cysteine-rich-peptide) category > STIG1-peptide activity > STIG1/GRI-precursor polypeptide (2)
